PDLIM3: predicted functional interactions
Reactome functional interaction network. Organism: Homo sapiens.

PDLIM3 has a predicted functional interaction (classifier score) with ACTN2 (0.96), CSRP3 (0.89).